L-isoleucine biosynthesis in Mongoliitalea lutea

Class: Amino-acid biosynthesis. Proteins placed by automatic annotation (unreviewed entries).

Sub-pathway: L-isoleucine from 2-oxobutanoate
Step 1 of 4: acetolactate synthase (EC 2.2.1.6). Genes: ilvB (GCM10008106_11930, A0A8J3CUX1), ilvH (GCM10008106_11940, A0A8J3CVG9)
  2 pyruvate + H(+) = (2S)-2-acetolactate + CO2 [RHEA:25249]
Step 3 of 4: dihydroxy-acid dehydratase (EC 4.2.1.9). Genes: ilvD (GCM10008106_11920, A0A8J3CXJ7)
  (2R,3R)-2,3-dihydroxy-3-methylpentanoate = (S)-3-methyl-2-oxopentanoate + H2O [RHEA:27694]
  (2R)-2,3-dihydroxy-3-methylbutanoate = 3-methyl-2-oxobutanoate + H2O [RHEA:24809]
Step 4 of 4: branched-chain-amino-acid transaminase (EC 2.6.1.42). Genes: GCM10008106_05350 (A0A8J3CW03)
  L-leucine + 2-oxoglutarate = 4-methyl-2-oxopentanoate + L-glutamate [RHEA:18321]
  L-valine + 2-oxoglutarate = 3-methyl-2-oxobutanoate + L-glutamate [RHEA:24813]
  L-isoleucine + 2-oxoglutarate = (S)-3-methyl-2-oxopentanoate + L-glutamate [RHEA:24801]

Not placed at a step:
Other members. Genes: GCM10008106_11950 (A0A8J3CX95)
